Nutrient uptake > metal homeostasis > iron > regulation > iron uptake regulator (FIT)
Coffea canephora, MapMan bin assignment (PLAZA 5.0)

Identifier: 25.4.2.1.5
Parent bin: Nutrient uptake > metal homeostasis > iron > regulation

Genes assigned to this bin (1):
- Cc01_g10310
